Glutathione biosynthesis in Candidatus Regiella insecticola LSR1

Class: Sulfur metabolism. Proteins placed by automatic annotation (unreviewed entries).

Sub-pathway: glutathione from L-cysteine and L-glutamate
Step 1 of 2: glutamate--cysteine ligase (EC 6.3.2.2). Genes: gshA (REG_0272, E0WQS8)
  L-cysteine + L-glutamate + ATP = gamma-L-glutamyl-L-cysteine + ADP + phosphate + H(+) [RHEA:13285]
Step 2 of 2: glutathione synthase (EC 6.3.2.3). Genes: gshB (REG_0356, E0WQZ2)
  gamma-L-glutamyl-L-cysteine + glycine + ATP = glutathione + ADP + phosphate + H(+) [RHEA:13557]
